Organism: Erythrobacter insulae. Proteins placed by automatic annotation (unreviewed entries).

Sub-pathway: protein N(6)-(lipoyl)lysine from octanoyl-[acyl-carrier-protein]
Step 1 of 2: lipoyl(octanoyl) transferase (EC 2.3.1.181). Genes: lipB (FGU71_02565, A0A547P9P0)
  octanoyl-[ACP] + L-lysyl-[protein] = N(6)-octanoyl-L-lysyl-[protein] + holo-[ACP] + H(+) [RHEA:17665]
Step 2 of 2: lipoyl synthase (EC 2.8.1.8). Genes: lipA (FGU71_12475, A0A547PEP9)
  [[Fe-S] cluster scaffold protein carrying a second [4Fe-4S](2+) cluster] + N(6)-octanoyl-L-lysyl-[protein] + 2 oxidized [2Fe-2S]-[ferredoxin] + 2 S-adenosyl-L-methionine + 4 H(+) = [[Fe-S] cluster scaffold protein] + N(6)-[(R)-dihydrolipoyl]-L-lysyl-[protein] + 4 Fe(3+) + 2 hydrogen sulfide + 2 5'-deoxyadenosine + 2 L-methionine + 2 reduced [2Fe-2S]-[ferredoxin] [RHEA:16585]

Pathway: protein lipoylation via endogenous pathway (protein modification) in Erythrobacter insulae.
